# Aminoacyl-tRNA biosynthesis - Bifidobacterium indicum
KEGG pathway bii00970
Organism: Bifidobacterium indicum (Prokaryotes > Bacteria > Actinomycetota > Bifidobacterium)
Projected from a reference pathway through KEGG orthologs, so not all of it need apply to this organism.
Class: Genetic Information Processing > Translation

[Reactions]
* L-Tyrosine => L-Tyrosyl-tRNA(Tyr). ATP + L-Tyrosine + tRNA(Tyr) <=> AMP + Diphosphate + L-Tyrosyl-tRNA(Tyr) (R02918, EC 6.1.1.1). Catalysed by tyrosyl-tRNA synthetase: BINDI_0817.
* L-Alanine => L-Alanyl-tRNA. ATP + L-Alanine + tRNA(Ala) <=> AMP + Diphosphate + L-Alanyl-tRNA (R03038, EC 6.1.1.7). Catalysed by alanyl-tRNA synthetase: BINDI_0709.
* L-Arginine => L-Arginyl-tRNA(Arg). ATP + L-Arginine + tRNA(Arg) <=> AMP + Diphosphate + L-Arginyl-tRNA(Arg) (R03646, EC 6.1.1.19). Catalysed by arginyl-tRNA synthetase: BINDI_1180.
* L-Asparaginyl-tRNA(Asn) => L-Aspartyl-tRNA(Asn). L-Asparaginyl-tRNA(Asn) + L-Glutamate + Orthophosphate + ADP <=> L-Aspartyl-tRNA(Asn) + L-Glutamine + ATP + H2O (R04212, EC 6.3.5.6). Catalysed by aspartyl-tRNA(Asn)/glutamyl-tRNA(Gln) amidotransferase subunit A: BINDI_1226; aspartyl-tRNA(Asn)/glutamyl-tRNA(Gln) amidotransferase subunit B: BINDI_1225; aspartyl-tRNA(Asn)/glutamyl-tRNA(Gln) amidotransferase subunit C: BINDI_1227.
* L-Cysteine => L-Cysteinyl-tRNA(Cys). ATP + L-Cysteine + tRNA(Cys) <=> AMP + Diphosphate + L-Cysteinyl-tRNA(Cys) (R03650, EC 6.1.1.16). Catalysed by cysteinyl-tRNA synthetase: BINDI_0216.
* Glutaminyl-tRNA => L-Glutamyl-tRNA(Gln). Glutaminyl-tRNA + L-Glutamate + Orthophosphate + ADP <=> L-Glutamyl-tRNA(Gln) + L-Glutamine + ATP + H2O (R03905, EC 6.3.5.7). Catalysed by aspartyl-tRNA(Asn)/glutamyl-tRNA(Gln) amidotransferase subunit A: BINDI_1226; aspartyl-tRNA(Asn)/glutamyl-tRNA(Gln) amidotransferase subunit B: BINDI_1225; aspartyl-tRNA(Asn)/glutamyl-tRNA(Gln) amidotransferase subunit C: BINDI_1227.
* Glycine => Glycyl-tRNA(Gly). ATP + Glycine + tRNA(Gly) <=> AMP + Diphosphate + Glycyl-tRNA(Gly) (R03654, EC 6.1.1.14). Catalysed by glycyl-tRNA synthetase: BINDI_0365.
* L-Histidine => L-Histidyl-tRNA(His). ATP + L-Histidine + tRNA(His) <=> AMP + Diphosphate + L-Histidyl-tRNA(His) (R03655, EC 6.1.1.21). Catalysed by histidyl-tRNA synthetase: BINDI_0496.
* L-Isoleucine => L-Isoleucyl-tRNA(Ile). ATP + L-Isoleucine + tRNA(Ile) <=> AMP + Diphosphate + L-Isoleucyl-tRNA(Ile) (R03656, EC 6.1.1.5). Catalysed by isoleucyl-tRNA synthetase: BINDI_0340.
* L-Leucine => L-Leucyl-tRNA. ATP + L-Leucine + tRNA(Leu) <=> AMP + Diphosphate + L-Leucyl-tRNA (R03657, EC 6.1.1.4). Catalysed by leucyl-tRNA synthetase: BINDI_0542.
* L-Lysine => L-Lysyl-tRNA. ATP + L-Lysine + tRNA(Lys) <=> AMP + Diphosphate + L-Lysyl-tRNA (R03658, EC 6.1.1.6). Catalysed by lysyl-tRNA synthetase, class II: BINDI_1033.
* L-Methionine => L-Methionyl-tRNA. ATP + L-Methionine + tRNA(Met) <=> AMP + Diphosphate + L-Methionyl-tRNA (R03659, EC 6.1.1.10). Catalysed by methionyl-tRNA synthetase: BINDI_0105.
* L-Methionyl-tRNA + 10-Formyltetrahydrofolate <=> Tetrahydrofolate + N-Formylmethionyl-tRNA (R03940, EC 2.1.2.9). Catalysed by methionyl-tRNA formyltransferase: BINDI_0883.
* L-Phenylalanine => L-Phenylalanyl-tRNA(Phe). ATP + L-Phenylalanine + tRNA(Phe) <=> AMP + Diphosphate + L-Phenylalanyl-tRNA(Phe) (R03660, EC 6.1.1.20). Catalysed by phenylalanyl-tRNA synthetase alpha chain: BINDI_0829; phenylalanyl-tRNA synthetase beta chain: BINDI_0828.
* L-Proline => L-Prolyl-tRNA(Pro). ATP + L-Proline + tRNA(Pro) <=> AMP + Diphosphate + L-Prolyl-tRNA(Pro) (R03661, EC 6.1.1.15). Catalysed by prolyl-tRNA synthetase: BINDI_0987.
* L-Serine => L-Seryl-tRNA(Ser). ATP + L-Serine + tRNA(Ser) <=> AMP + Diphosphate + L-Seryl-tRNA(Ser) (R03662, EC 6.1.1.11). Catalysed by seryl-tRNA synthetase: BINDI_1044.
* L-Threonine => L-Threonyl-tRNA(Thr). ATP + L-Threonine + tRNA(Thr) <=> AMP + Diphosphate + L-Threonyl-tRNA(Thr) (R03663, EC 6.1.1.3). Catalysed by threonyl-tRNA synthetase: BINDI_0626.
* L-Tryptophan => L-Tryptophanyl-tRNA(Trp). ATP + L-Tryptophan + tRNA(Trp) <=> AMP + Diphosphate + L-Tryptophanyl-tRNA(Trp) (R03664, EC 6.1.1.2). Catalysed by tryptophanyl-tRNA synthetase: BINDI_0032.
* L-Valine => L-Valyl-tRNA(Val). ATP + L-Valine + tRNA(Val) <=> AMP + Diphosphate + L-Valyl-tRNA(Val) (R03665, EC 6.1.1.9). Catalysed by valyl-tRNA synthetase: BINDI_1218.
* L-Aspartate => L-Aspartyl-tRNA(Asp). tRNA(Asp) + L-Aspartate + ATP <=> L-Aspartyl-tRNA(Asp) + Diphosphate + AMP (R05577, EC 6.1.1.12). Catalysed by aspartyl-tRNA synthetase: BINDI_0497.
* L-Glutamate => L-Glutamyl-tRNA(Glu). tRNA(Glu) + L-Glutamate + ATP <=> L-Glutamyl-tRNA(Glu) + Diphosphate + AMP (R05578, EC 6.1.1.17). Catalysed by glutamyl-tRNA synthetase: BINDI_0179.
* L-Serine => L-Seryl-tRNA(Sec). ATP + L-Serine + tRNA(Sec) <=> AMP + Diphosphate + L-Seryl-tRNA(Sec) (R08218, EC 6.1.1.11). Catalysed by seryl-tRNA synthetase: BINDI_1044.

[Other genes on the map]
* BINDI_tRNA1: tRNA-Ala [K14218]
* BINDI_tRNA5: tRNA-Ala [K14218]
* BINDI_tRNA15: tRNA-Ala [K14218]
* BINDI_tRNA29: tRNA-Arg [K14219]
* BINDI_tRNA12: tRNA-Arg [K14219]
* BINDI_tRNA11: tRNA-Arg [K14219]
* BINDI_tRNA26: tRNA-Arg [K14219]
* BINDI_tRNA43: tRNA-Arg [K14219]
* BINDI_tRNA16: tRNA-Asn [K14220]
* BINDI_tRNA32: tRNA-Asp [K14221]
* BINDI_tRNA19: tRNA-Cys [K14222]
* BINDI_tRNA14: tRNA-Gln [K14223]
* BINDI_tRNA8: tRNA-Gln [K14223]
* BINDI_tRNA31: tRNA-Glu [K14224]
* BINDI_tRNA7: tRNA-Glu [K14224]
* BINDI_tRNA4: tRNA-Gly [K14225]
* BINDI_tRNA41: tRNA-Gly [K14225]
* BINDI_tRNA18: tRNA-Gly [K14225]
* BINDI_tRNA28: tRNA-Gly [K14225]
* BINDI_tRNA27: tRNA-His [K14226]
* BINDI_tRNA2: tRNA-Ile [K14227]
* BINDI_tRNA3: tRNA-Leu [K14228]
* BINDI_tRNA9: tRNA-Leu [K14228]
* BINDI_tRNA24: tRNA-Leu [K14228]
* BINDI_tRNA22: tRNA-Leu [K14228]
* BINDI_tRNA25: tRNA-Leu [K14228]
* BINDI_tRNA45: tRNA-Lys [K14229]
* BINDI_tRNA46: tRNA-Lys [K14229]
* BINDI_tRNA38: tRNA-Met [K14230]
* BINDI_tRNA30: tRNA-Met [K14230]
* BINDI_tRNA44: tRNA-Met [K14230]
* BINDI_tRNA33: tRNA-Phe [K14231]
* BINDI_tRNA17: tRNA-Pro [K14232]
* BINDI_tRNA34: tRNA-Pro [K14232]
* BINDI_tRNA23: tRNA-Pro [K14232]
* BINDI_tRNA35: tRNA-Ser [K14233]
* BINDI_tRNA36: tRNA-Ser [K14233]
* BINDI_tRNA37: tRNA-Ser [K14233]
* BINDI_tRNA6: tRNA-Ser [K14233]
* BINDI_tRNA47: tRNA-Thr [K14234]
* BINDI_tRNA10: tRNA-Thr [K14234]
* BINDI_tRNA39: tRNA-Thr [K14234]
* BINDI_tRNA42: tRNA-Trp [K14235]
* BINDI_tRNA40: tRNA-Tyr [K14236]
* BINDI_tRNA21: tRNA-Val [K14237]
* BINDI_tRNA13: tRNA-Val [K14237]
* BINDI_tRNA20: tRNA-Val [K14237]
